D-glucarate degradation in Aurantimonas manganoxydans SI85-9A1

Class: Carbohydrate acid metabolism. Proteins placed by automatic annotation (unreviewed entries).

Sub-pathway: 2,5-dioxopentanoate from D-glucarate
Step 2 of 2: 5-dehydro-4-deoxyglucarate dehydratase (EC 4.2.1.41). Genes: SI859A1_00580 (Q1YKR2)
  5-dehydro-4-deoxy-D-glucarate + H(+) = 2,5-dioxopentanoate + CO2 + H2O [RHEA:24608]
